Protein neddylation in Aspergillus uvarum CBS 121591

Class: Protein modification. Proteins placed by automatic annotation (unreviewed entries).

Other members. Genes: BO82DRAFT_378941 (A0A319BXW4), BO82DRAFT_279069 (A0A319CEG1)
